Protein biosynthesis > ribosome biogenesis > small ribosomal subunit (SSU) > SSU proteome > component RPS14
Hordeum vulgare, MapMan bin assignment (PLAZA 5.0)

Identifier: 17.1.3.1.15
Parent bin: Protein biosynthesis > ribosome biogenesis > small ribosomal subunit (SSU) > SSU proteome

Genes assigned to this bin (2):
- Horvu_MOREX_2H01G438700
- Horvu_MOREX_7H01G621500
